# D-Amino acid metabolism - Streptomyces avermitilis
KEGG pathway sma00470
Organism: Streptomyces avermitilis (Prokaryotes > Bacteria > Actinomycetota > Streptomyces)
Projected from a reference pathway through KEGG orthologs, so not all of it need apply to this organism.
Class: Metabolism > Metabolism of other amino acids

[Reactions]
- cis-4-Hydroxy-D-proline => 1-Pyrroline-4-hydroxy-2-carboxylate. cis-4-Hydroxy-D-proline + Acceptor <=> 1-Pyrroline-4-hydroxy-2-carboxylate + Reduced acceptor (R11428, EC 1.5.99.-). Catalysed by D-hydroxyproline dehydrogenase subunit beta: SAVERM_1734; D-hydroxyproline dehydrogenase subunit alpha: SAVERM_1732.
- 1-Pyrroline-4-hydroxy-2-carboxylate => 2,5-Dioxopentanoate. 1-Pyrroline-4-hydroxy-2-carboxylate + H2O <=> 2,5-Dioxopentanoate + Ammonia (R02280, EC 3.5.4.22). Catalysed by 1-pyrroline-4-hydroxy-2-carboxylate deaminase: dapA1 (SAVERM_1731).
- cis-4-Hydroxy-D-proline => 1-Pyrroline-4-hydroxy-2-carboxylate. cis-4-Hydroxy-D-proline + Oxygen <=> 1-Pyrroline-4-hydroxy-2-carboxylate + Hydrogen peroxide (R04221, EC 1.4.3.3). Catalysed by D-amino-acid oxidase: dao (SAVERM_1672).
- D-Arginine => D-Ornithine. D-Arginine + H2O <=> D-Ornithine + Urea (R02458, EC 3.5.3.10). Catalysed by guanidinobutyrase / D-arginase: speB (SAVERM_5285).
- D-Ornithine => 5-Amino-2-oxopentanoic acid. D-Ornithine + H2O + Oxygen <=> 5-Amino-2-oxopentanoic acid + Ammonia + Hydrogen peroxide (R02457, EC 1.4.3.3). Catalysed by D-amino-acid oxidase: dao.
- D-Arginine => 5-Guanidino-2-oxopentanoate. D-Arginine + H2O + Oxygen <=> 5-Guanidino-2-oxopentanoate + Ammonia + Hydrogen peroxide (R02923, EC 1.4.3.3). Catalysed by D-amino-acid oxidase: dao.
- L-Alanine <=> D-Alanine (R00401, EC 5.1.1.1). Catalysed by alanine racemase: alr (SAVERM_4967).
- D-Alanine => D-Alanyl-D-alanine. ATP + 2 D-Alanine <=> ADP + Orthophosphate + D-Alanyl-D-alanine (R01150, EC 6.3.2.4). Catalysed by D-alanine-D-alanine ligase: ddlA (SAVERM_2679).
- D-Glutamine => D-Glutamate. D-Glutamine + H2O <=> D-Glutamate + Ammonia (R01579, EC 3.5.1.2). Catalysed by glutaminase: glsA (SAVERM_1314); phosphoribosylformylglycinamidine synthase subunit PurQ / glutaminase: purQ (SAVERM_4139).
- D-Glutamate => UDP-N-acetylmuramoyl-L-alanyl-D-glutamate. ATP + UDP-N-acetylmuramoyl-L-alanine + D-Glutamate <=> ADP + Orthophosphate + UDP-N-acetylmuramoyl-L-alanyl-D-glutamate (R02783, EC 6.3.2.9). Catalysed by UDP-N-acetylmuramoylalanine--D-glutamate ligase: murD (SAVERM_6120).
- L-Glutamate <=> D-Glutamate (R00260, EC 5.1.1.3). Catalysed by glutamate racemase: murI (SAVERM_1425).
- D-Cysteine => Pyruvate. D-Cysteine + H2O <=> Hydrogen sulfide + Ammonia + Pyruvate (R01874, EC 4.4.1.15). Catalysed by D-cysteine desulfhydrase: SAVERM_1520.
- L-Proline <=> D-Proline (R01255, EC 5.1.1.4). Catalysed by proline racemase: SAVERM_1730.
- D-Proline => 1-Pyrroline-2-carboxylate. D-Proline + Oxygen <=> 1-Pyrroline-2-carboxylate + Hydrogen peroxide (R02894, EC 1.4.3.3). Catalysed by D-amino-acid oxidase: dao.
- LL-2,6-Diaminoheptanedioate <=> meso-2,6-Diaminoheptanedioate (R02735, EC 5.1.1.7). Catalysed by diaminopimelate epimerase: dapF1 (SAVERM_2473), dapF2 (SAVERM_3161).
- meso-2,6-Diaminoheptanedioate => L-Lysine. meso-2,6-Diaminoheptanedioate <=> L-Lysine + CO2 (R00451, EC 4.1.1.20). Catalysed by diaminopimelate decarboxylase: lysA1 (SAVERM_2919), lysA3 (SAVERM_3497), avsD (SAVERM_7323), lysA2 (SAVERM_916).

[Compounds on the reference map, across all species]
Pyruvate; L-Glutamate; 2-Oxoglutarate; Oxaloacetate; Glycine; L-Alanine; L-Lysine; L-Aspartate; L-Arginine; L-Glutamine; L-Serine; L-Methionine; L-Ornithine; L-Phenylalanine; Acetaldehyde; L-Cysteine; D-Alanine; Putrescine; L-Histidine; L-Proline; Phenylpyruvate; L-Threonine; D-Glutamate; D-Aspartate; 5-Aminopentanoate; 2,5-Dioxopentanoate; D-Ornithine; N-Acetyl-L-glutamate; LL-2,6-Diaminoheptanedioate; meso-2,6-Diaminoheptanedioate; UDP-N-acetylmuramoyl-L-alanyl-D-glutamate; D-Lysine; D-Serine; D-Proline; D-Arginine; D-Cysteine; D-Glutamine; D-Threonine; D-Methionine; D-Alanyl-D-alanine; 5-Amino-2-oxopentanoic acid; Hydroxyproline; 4-Methylthio-2-oxobutanoic acid; Bacitracin; Cadaverine; D-Lombricine; 5-Oxo-D-proline; D-Phenylalanine; N-Phospho-D-lombricine; 6-Amino-2-oxohexanoate; 2-Amino-4-oxopentanoic acid; cis-4-Hydroxy-D-proline; 1-Pyrroline-2-carboxylate; 5-Guanidino-2-oxopentanoate; 5-D-Glutamyl-D-glutamyl-peptide; (2R,4S)-2,4-Diaminopentanoate; O-D-Alanyl-poly(ribitol phosphate); 1-Pyrroline-4-hydroxy-2-carboxylate; D-Alanyl-alanyl-poly(glycerolphosphate); (2R,5S)-2,5-Diaminohexanoate; N-Acetyl-D-phenylalanine; 2-Amino-5-oxohexanoate; Linatine; 2-Oxo-4-hydroxy-5-aminovalerate; Pyrrole-2-carboxylate; D-Histidine; Staphylopine; (2S)-2-Amino-4-{[(1R)-1-carboxy-2-(1H-imidazol-4-yl)ethyl]amino}butanoate; N-Acetyl-D-glutamate

[Related pathways]
- Glycolysis / Gluconeogenesis; Citrate cycle (TCA cycle); Alanine, aspartate and glutamate metabolism; Glycine, serine and threonine metabolism; Cysteine and methionine metabolism; Lysine biosynthesis; Lysine degradation; Arginine and proline metabolism; Histidine metabolism; Phenylalanine metabolism; Peptidoglycan biosynthesis; Pyruvate metabolism
